Polypeptide chain elongation in Longicatena caecimuris

Class: Protein biosynthesis. Proteins placed by automatic annotation (unreviewed entries).

Other members. Genes: efp (EDD61_101137, A0A4R3TPC8)
